# Carbohydrate metabolism > fermentation > acetic acid biosynthesis > alcohol dehydrogenase (ADH)

Organism: Oryza sativa ssp. indica
Source: MapMan bin assignment (PLAZA 5.0)

Genes assigned to this bin (3):
- OsR498G1119607600.01
- OsR498G1119606600.01
- OsR498G1119605800.01

Identifier: 3.11.1.2
Parent bin: Carbohydrate metabolism > fermentation > acetic acid biosynthesis
